Pathway: Virion - Human immunodeficiency virus - Phascolarctos cinereus (koala)
KEGG pathway pcw03260
Organism: Phascolarctos cinereus (koala) (Eukaryotes > Animals > Mammals > other Metatheria)
Genes are placed on KEGG's reference pathway by orthology. The organism may not use every step.
Class: Genetic Information Processing > Information processing in viruses

Genes
  110209090: C-C chemokine receptor type 5-like isoform X1 [K04180]
  110209094: C-C chemokine receptor type 5-like [K04180]
  CXCR4 (110223779): C-X-C chemokine receptor type 4 [K04189]
  CD4 (110213788): T-cell surface glycoprotein CD4 [K06454]
  CD209 (110202118): CD209 antigen-like protein B isoform X1 [K06563]
